# Protein processing in endoplasmic reticulum - Tsukamurella tyrosinosolvens
KEGG pathway tsm04141
Organism: Tsukamurella tyrosinosolvens (Prokaryotes > Bacteria > Actinomycetota > Tsukamurella)
Projected from a reference pathway through KEGG orthologs, so not all of it need apply to this organism.
Class: Genetic Information Processing > Folding, sorting and degradation

The endoplasmic reticulum (ER) is a subcellular organelle where proteins are folded with the help of lumenal chaperones. Newly synthesized peptides enter the ER via the sec61 pore and are glycosylated. Correctly folded proteins are packaged into transport vesicles that shuttle them to the Golgi complex. Misfolded proteins are retained within the ER lumen in complex with molecular chaperones. Proteins that are terminally misfolded bind to BiP and are directed toward degradation through the proteasome in a process called ER-associated degradation (ERAD). Accumulation of misfolded proteins in the ER causes ER stress and activates a signaling pathway called the unfolded protein response (UPR). In certain severe situations, however, the protective mechanisms activated by the UPR are not sufficient to restore normal ER function and cells die by apoptosis.

[Genes]
* ASU32_08235: AAA family ATPase [K13525]
* ASU32_21125: molecular chaperone HtpG [K04079]
* ASU32_16725: heat-shock protein Hsp20 [K13993]
